Molybdopterin biosynthesis in Methanoculleus thermophilus

Class: Cofactor biosynthesis. Proteins placed by automatic annotation (unreviewed entries).

Member: GTP 3',8-cyclase (EC 4.1.99.22). Genes: moaA (SAMN04488571_10385, A0A1G8YNU7)
  GTP + AH2 + S-adenosyl-L-methionine = (8S)-3',8-cyclo-7,8-dihydroguanosine 5'-triphosphate + 5'-deoxyadenosine + L-methionine + A + H(+) [RHEA:49576]
Member: cyclic pyranopterin monophosphate synthase (EC 4.6.1.17). Genes: moaC (SAMN04488571_106122, A0A1G9AL75)
  (8S)-3',8-cyclo-7,8-dihydroguanosine 5'-triphosphate = cyclic pyranopterin phosphate + diphosphate [RHEA:49580]
Other members. Genes: SAMN04488571_10426 (A0A1G8Z8B7), SAMN04488571_10427 (A0A1G8Z8B8), SAMN04488571_11333 (A0A1G9C938), SAMN04488571_1149 (A0A1G9CAR4)
